Roseitalea-porphyridii (paromita98/RECONSTRUCTION-OF-GENOME-SCALE-METABOLIC-MODEL): TCA cycle IV (2-oxoglutarate decarboxylase)
Organism: Roseitalea porphyridii
27 reactions and 16 genes.

- NAD + L-Malate <-> H+ + NADH + Oxaloacetate in the cytosol. (S)-malate:NAD+ oxidoreductase (EC 1.1.1.37), encoded by NZ_CP036532_1_59208_60149. KEGG R00342; MetaNetX MNXR101439.
- H2O + Acetyl-CoA + Oxaloacetate -> H+ + CoA + Citrate in the cytosol. acetyl-CoA:oxaloacetate C-acetyltransferase (thioester-hydrolysing) (EC 2.3.3.3, 2.3.3.16, 2.3.3.1, 4.1.3.7), no gene assigned. KEGG R00351; MetaNetX MNXR96920.
- Citrate <-> Isocitrate in the cytosol. citrate hydroxymutase (EC 4.2.1.3, 4.2.1.4), no gene assigned. KEGG R01324; MetaNetX MNXR95384.
- NADP + Isocitrate -> CO2 + 2-Oxoglutarate + NADPH in the cytosol. Isocitrate:NADP+ oxidoreductase (decarboxylating) (EC 1.1.1.42), encoded by NZ_CP036532_1_2137393_2138607. KEGG R00267; MetaNetX MNXR100781.
- H+ + 2-Oxoglutarate -> CO2 + 4-Oxobutanoate in the cytosol. 2-Oxoglutarate carboxy-lyase (EC 4.1.1.71), encoded by NZ_CP036532_1_2675862_2674126 or NZ_CP036532_1_3106736_3105153. KEGG R00272; MetaNetX MNXR102243.
- H2O + NADP + 4-Oxobutanoate -> 2 H+ + NADPH + Succinate in the cytosol. Succinate-semialdehyde:NADP+ oxidoreductase (EC 1.2.1.79), encoded by NZ_CP036532_1_1265301_1263964 or NZ_CP036532_1_2038252_2039673 or NZ_CP036532_1_2249165_2247795 or NZ_CP036532_1_2904994_2906442 or NZ_CP036532_1_3247791_3246301 or NZ_CP036532_1_3283718_3282306 or NZ_CP036532_1_674118_675515 or NZ_CP036532_1_830652_829303. KEGG R00714; MetaNetX MNXR104541.
- Succinate + Ubiquinone-8 -> Fumarate + Ubiquinol-8 in the cytosol. fumarate reductase complex (i.e. FRD, involved in anaerobic respiration, repressed in aerobic respiration) (EC 1.3.5.1), encoded by NZ_CP036532_1_3395748_3395062 or NZ_CP036532_1_3399577_3397775.
- L-Malate <-> H2O + Fumarate in the cytosol. (S)-malate hydro-lyase (fumarate-forming) (EC 4.2.1.2), encoded by NZ_CP036532_1_2222464_2224083 or NZ_CP036532_1_480762_482141. KEGG R01082; MetaNetX MNXR99705.
- Fumarate + Menaquinol 8 -> Succinate + Menaquinone 8 in the cytosol. fumarate reductase (EC 1.3.5.1), encoded by NZ_CP036532_1_3395748_3395062 or NZ_CP036532_1_3399577_3397775.
- Succinate + Ubiquinone-6 -> Fumarate + Ubiquinol-6 in the cytosol. Succinic dehydrogenase (EC 1.3.5.1), encoded by NZ_CP036532_1_3395748_3395062 or NZ_CP036532_1_3399577_3397775.
- Fumarate + 2-Demethylmenaquinol 8 -> Succinate + 2-Demethylmenaquinone 8 in the cytosol. fumarate reductase (EC 1.3.5.1), encoded by NZ_CP036532_1_3395748_3395062 or NZ_CP036532_1_3399577_3397775.
- Fumarate [cytosol] + mql7 [extracellular space] <-> Succinate [cytosol] + Menaquinone 7 [extracellular space]. succinate dehydrogenase (menaquinol 7:0 proton) (EC 1.3.5.1), encoded by NZ_CP036532_1_3395748_3395062 or NZ_CP036532_1_3399577_3397775.
- Fumarate [cytosol] + methymenaquinol 7 [extracellular space] -> Succinate [cytosol] + methylmenaquinone 7 [extracellular space]. succinate dehydrogenase (methylmenaquinol 7: 0proton) (EC 1.3.5.1), encoded by NZ_CP036532_1_3395748_3395062 or NZ_CP036532_1_3399577_3397775.
- H+ + 2-Oxoglutarate + Isochorismate -> CO2 + Pyruvate + SHCHC in the cytosol. menaquinone biosynthesis protein-related (EC 4.1.1.71), encoded by NZ_CP036532_1_2675862_2674126 or NZ_CP036532_1_3106736_3105153.
- NADP + Isocitrate <-> H+ + NADPH + Oxalosuccinate in the cytosol. Isocitrate:NADP+ oxidoreductase (decarboxylating) (EC 1.1.1.42), encoded by NZ_CP036532_1_2137393_2138607. KEGG R01899; MetaNetX MNXR105340.
- H+ + Oxalosuccinate -> CO2 + 2-Oxoglutarate in the cytosol. oxalosuccinate carboxy-lyase (2-oxoglutarate-forming) (EC 1.1.1.42), encoded by NZ_CP036532_1_2137393_2138607. KEGG R00268; MetaNetX MNXR105305.
- NADP + D-threo-Isocitric acid <-> H+ + NADPH + Oxalosuccinate in the cytosol. Isocitrate:NADP+ oxidoreductase (EC 1.1.1.42), encoded by NZ_CP036532_1_2137393_2138607.
- NADP + D-erythro-Isocitric acid <-> H+ + NADPH + Oxalosuccinate in the cytosol. Isocitrate:NADP+ oxidoreductase (EC 1.1.1.42), encoded by NZ_CP036532_1_2137393_2138607.
- Isocitrate <-> H2O + cis-Aconitate in the cytosol. isocitrate hydro-lyase (cis-aconitate-forming) (EC 4.2.1.3, 4.2.1.4), no gene assigned. KEGG R01900; MetaNetX MNXR95387.
- Citrate <-> H2O + cis-Aconitate in the cytosol. citrate hydro-lyase (cis-aconitate-forming) (EC 4.2.1.3, 4.2.1.4), no gene assigned. KEGG R01325; MetaNetX MNXR95386.
- D-threo-Isocitric acid <-> H2O + cis-Aconitate in the cytosol. isocitrate hydro-lyase (cis-aconitate-forming) (EC 4.2.1.3, 4.2.1.4), no gene assigned.
- D-erythro-Isocitric acid <-> H2O + cis-Aconitate in the cytosol. isocitrate hydro-lyase (cis-aconitate-forming) (EC 4.2.1.3, 4.2.1.4), no gene assigned.
- Citrate <-> D-threo-Isocitric acid in the cytosol. citrate hydroxymutase (EC 4.2.1.3, 4.2.1.4), no gene assigned.
- NADP + D-threo-Isocitric acid -> CO2 + 2-Oxoglutarate + NADPH in the cytosol. Isocitrate:NADP+ oxidoreductase (decarboxylating) (EC 1.1.1.42), encoded by NZ_CP036532_1_2137393_2138607.
- Citrate <-> D-erythro-Isocitric acid in the cytosol. citrate hydroxymutase (EC 4.2.1.3, 4.2.1.4), no gene assigned.
- NADP + D-erythro-Isocitric acid -> CO2 + 2-Oxoglutarate + NADPH in the cytosol. Isocitrate:NADP+ oxidoreductase (decarboxylating) (EC 1.1.1.42), encoded by NZ_CP036532_1_2137393_2138607.
- CO2 + Succinatesemialdehyde-thiamindiphosphateanion -> H+ + TPP + 2-Oxoglutarate in the cytosol. alpha-ketoglutarate decarboxylase (EC 4.1.1.71), encoded by NZ_CP036532_1_2675862_2674126 or NZ_CP036532_1_3106736_3105153.

Genes: NZ_CP036532_1_2137393_2138607, NZ_CP036532_1_2675862_2674126, NZ_CP036532_1_3106736_3105153, NZ_CP036532_1_59208_60149, NZ_CP036532_1_1265301_1263964, NZ_CP036532_1_2038252_2039673, NZ_CP036532_1_2249165_2247795, NZ_CP036532_1_2904994_2906442, NZ_CP036532_1_3247791_3246301, NZ_CP036532_1_3283718_3282306, NZ_CP036532_1_674118_675515, NZ_CP036532_1_830652_829303, NZ_CP036532_1_2222464_2224083, NZ_CP036532_1_480762_482141, NZ_CP036532_1_3395748_3395062, NZ_CP036532_1_3399577_3397775